One subsystem of EMBL GEMs Romboutsia timonensis Marseille P326, a genome-scale metabolic model of Romboutsia timonensis Marseille P326: 49 reactions and 1 gene.
The model file names no subsystems; reactions are grouped by the subsystem or pathway that their identifiers have in BiGG, VMH, KEGG or MetaCyc, so a group may be only a fragment of its pathway.

1. Acetate transport via diffusion (extracellular to periplasm)
   Acetate [extracellular space] <-> Acetate [periplasm]
   Genes: BN7997_RS02070

2. Adenine transport via diffusion (extracellular to periplasm)
   Adenine [extracellular space] <-> Adenine [periplasm]

3. GlcNAc-anhMurNAc transport via diffusion (extracellular to periplasm)
   N-Acetyl-D-glucosamine(anhydrous)N-Acetylmuramic acid [extracellular space] <-> N-Acetyl-D-glucosamine(anhydrous)N-Acetylmuramic acid [periplasm]

4. L-aspartate transport via diffusion (extracellular to periplasm)
   L-Aspartate [extracellular space] <-> L-Aspartate [periplasm]

5. Butyrate transport via diffusion (extracellular to periplasm)
   Butyrate (n-C4:0) [extracellular space] <-> Butyrate (n-C4:0) [periplasm]
   Genes: BN7997_RS02070

6. Calcium (Ca+2) transport via diffusion (extracellular to periplasm), EC 3.6.3.8
   Calcium [extracellular space] <-> Calcium [periplasm]
   Genes: BN7997_RS02070

7. Cadmium (Cd+2) transport via diffusion (extracellular to periplasm)
   Cadmium [extracellular space] <-> Cadmium [periplasm]
   Genes: BN7997_RS02070

8. Chloride (Cl-1) transport via diffusion (extracellular to periplasm)
   Chloride [extracellular space] <-> Chloride [periplasm]
   Genes: BN7997_RS02070

9. CO2 transport via diffusion (extracellular to periplasm)
   CO2 [extracellular space] <-> CO2 [periplasm]
   Genes: BN7997_RS02070

10. Cobalt (Co+2) transport via diffusion (extracellular to periplasm)
   Co2+ [extracellular space] <-> Co2+ [periplasm]
   Genes: BN7997_RS02070

11. Copper (Cu+2) transport via diffusion (extracellular to periplasm)
   Cu2+ [extracellular space] <-> Cu2+ [periplasm]
   Genes: BN7997_RS02070

12. Ethanol transport via diffusion (extracellular to periplasm)
   Ethanol [extracellular space] <-> Ethanol [periplasm]
   Genes: BN7997_RS02070

13. Iron (II) transport via diffusion (extracellular to periplasm)
   Fe2+ [extracellular space] <-> Fe2+ [periplasm]
   Genes: BN7997_RS02070

14. Iron (III) transport via diffusion (extracellular to periplasm)
   Fe3+ [extracellular space] <-> Fe3+ [periplasm]
   Genes: BN7997_RS02070

15. Formate transport via diffusion (extracellular to periplasm)
   Formate [extracellular space] <-> Formate [periplasm]
   Genes: BN7997_RS02070

16. L-fucose transport via diffusion (extracellular to periplasm)
   L-Fucose [extracellular space] <-> L-Fucose [periplasm]

17. D-galacturonate transport via diffusion (extracellular to periplasm)
   D-Galacturonate [extracellular space] <-> D-Galacturonate [periplasm]
   Genes: BN7997_RS02070

18. D-glucuronat transport via diffusion (extracellular to periplasm)
   D-Glucuronate [extracellular space] <-> D-Glucuronate [periplasm]
   Genes: BN7997_RS02070

19. L-glutamate transport via diffusion (extracellular to periplasm)
   L-Glutamate [extracellular space] <-> L-Glutamate [periplasm]

20. Glycerol transport via diffusion (extracellular to periplasm)
   Glycerol [extracellular space] <-> Glycerol [periplasm]
   Genes: BN7997_RS02070

21. H2O transport via diffusion (extracellular to periplasm)
   H2O [extracellular space] <-> H2O [periplasm]
   Genes: BN7997_RS02070 (can also be spontaneous)

22. Hydrogen transport via diffusion (extracellular to periplasm)
   H2 [extracellular space] <-> H2 [periplasm]
   Genes: BN7997_RS02070

23. Proton transport via diffusion (extracellular to periplasm)
   H+ [extracellular space] <-> H+ [periplasm]
   Genes: BN7997_RS02070

24. L-isoleucine transport via diffusion (extracellular to periplasm)
   L-Isoleucine [extracellular space] <-> L-Isoleucine [periplasm]
   Genes: BN7997_RS02070

25. Potassium transport via diffusion (extracellular to periplasm)
   Potassium [extracellular space] <-> Potassium [periplasm]
   Genes: BN7997_RS02070

26. L-alanyl-L-glutamate transport via diffusion (extracellular to periplasm)
   L-alanine-L-glutamate [extracellular space] <-> L-alanine-L-glutamate [periplasm]

27. L-leucine transport via diffusion (extracellular to periplasm)
   L-Leucine [extracellular space] <-> L-Leucine [periplasm]
   Genes: BN7997_RS02070

28. L-lysine transport via diffusion (extracellular to periplasm)
   L-Lysine [extracellular space] <-> L-Lysine [periplasm]
   Genes: BN7997_RS02070

29. Methanol transport via diffusion (extracellular to periplasm)
   Methanol [extracellular space] <-> Methanol [periplasm]
   Genes: BN7997_RS02070

30. Magnesium (Mg+2) transport via diffusion (extracellular to periplasm)
   Magnesium [extracellular space] <-> Magnesium [periplasm]
   Genes: BN7997_RS02070

31. Manganese (Mn+2) transport via diffusion (extracellular to periplasm)
   Mn2+ [extracellular space] <-> Mn2+ [periplasm]
   Genes: BN7997_RS02070

32. Nitrious oxide transport via diffusion (extracellular to periplasm)
   Nitrous oxide [extracellular space] <-> Nitrous oxide [periplasm]

33. Sodium transport via diffusion (extracellular to periplasm)
   Sodium [extracellular space] <-> Sodium [periplasm]
   Genes: BN7997_RS02070

34. Ammonia transport via diffusion (extracellular to periplasm)
   Ammonium [extracellular space] <-> Ammonium [periplasm]
   Genes: BN7997_RS02070 (can also be spontaneous)

35. Nickel transport via diffusion (extracellular to periplasm)
   Nickel [extracellular space] <-> Nickel [periplasm]
   Genes: BN7997_RS02070

36. Nitrite transport via diffusion (extracellular to periplasm)
   Nitrite [extracellular space] <-> Nitrite [periplasm]
   Genes: BN7997_RS02070

37. Nitrate transport via diffusion (extracellular to periplasm)
   Nitrate [extracellular space] <-> Nitrate [periplasm]
   Genes: BN7997_RS02070

38. Phosphate transport via diffusion (extracellular to periplasm)
   Phosphate [extracellular space] <-> Phosphate [periplasm]
   Genes: BN7997_RS02070

39. Propanal transport via diffusion (extracellular to periplasm)
   Propanal [extracellular space] <-> Propanal [periplasm]

40. Propionate transport via diffusion
   Propionate (n-C3:0) [extracellular space] <-> Propionate (n-C3:0) [periplasm]
   Genes: BN7997_RS02070

41. Putrescine transport via diffusion (extracellular to periplasm)
   Putrescine [extracellular space] <-> Putrescine [periplasm]

42. Pyruvate transport via diffusion (extracellular to periplasm)
   Pyruvate [extracellular space] <-> Pyruvate [periplasm]
   Genes: BN7997_RS02070

43. Raffinose transport transport via diffusion extracellular to periplasm
   Raffinose [extracellular space] <-> Raffinose [periplasm]

44. Ribose transport via diffusion (extracellular to periplasm)
   D-Ribose [extracellular space] <-> D-Ribose [periplasm]

45. Sulfate transport via diffusion (extracellular to periplasm)
   Sulfate [extracellular space] <-> Sulfate [periplasm]
   Genes: BN7997_RS02070

46. Spermidine transport via diffusion (extracellular to periplasm)
   Spermidine [extracellular space] <-> Spermidine [periplasm]

47. Sucrose transport transport via diffusion (extracellular to periplasm)
   Sucrose [extracellular space] <-> Sucrose [periplasm]

48. L-valine transport via diffusion (extracellular to periplasm)
   L-Valine [extracellular space] <-> L-Valine [periplasm]
   Genes: BN7997_RS02070

49. Zinc (Zn+2) transport via diffusion (extracellular to periplasm)
   Zinc [extracellular space] <-> Zinc [periplasm]
   Genes: BN7997_RS02070

Subsystem: Transport, Outer Membrane Porin